Organism: Daucus carota
Source: MapMan bin assignment (PLAZA 5.0)

Genes assigned to this bin (2):
- DCAR_002151
- DCAR_023942

MapMan bin: Photosynthesis > photophosphorylation > photosystem II > assembly > membrane fusion protein (VIPP)
Identifier: 1.1.1.3.24
Parent bin: Photosynthesis > photophosphorylation > photosystem II > assembly
